Clusters of the STRING functional association network
Organism: Diploscapter pachys

Protein-L-isoaspartate(D-aspartate) O-methyltransferase (PCMT), and RNA-binding protein ZFP36-like: WR25_12369 (Uncharacterized protein); WR25_25754 (Methyltranfer_dom domain-containing protein); WR25_26756 (Methyltranfer_dom domain-containing protein); WR25_14599 (Uncharacterized protein); WR25_22708 (C3H1-type domain-containing protein)
GYF-like domain superfamily, and E3 ubiquitin-protein ligase ZNF598/Hel2: WR25_23622 (GYF domain-containing protein); WR25_04835 (GYF domain-containing protein); WR25_18178 (Uncharacterized protein); WR25_12296 (GYF domain-containing protein); WR25_02338 (RING-type domain-containing protein); WR25_10031 (GYF domain-containing protein); WR25_00002 (GYF domain-containing protein); WR25_18610 (RING-type domain-containing protein); WR25_05491 (GYF domain-containing protein); WR25_05485 (GYF domain-containing protein); WR25_08991 (GYF domain-containing protein)
E3 ubiquitin-protein ligase ZNF598/Hel2, and Proline-rich region binding: WR25_18178 (Uncharacterized protein); WR25_02338 (RING-type domain-containing protein); WR25_10031 (GYF domain-containing protein); WR25_00002 (GYF domain-containing protein); WR25_18610 (RING-type domain-containing protein); WR25_05485 (GYF domain-containing protein)
Mixed, incl. Protein-tyrosine phosphatase, and BspA type Leucine rich repeat region: WR25_22968 (Uncharacterized protein); WR25_14739 (Tyrosine-protein phosphatase domain-containing protein); WR25_01147 (Uncharacterized protein); WR25_07162 (ZP domain-containing protein); WR25_12250 (Uncharacterized protein)
Mixed, incl. tRNA-splicing ligase complex, and Oocyte fate determination: WR25_00201 (Archease domain-containing protein); WR25_07117 (RWD domain-containing protein); WR25_27299 (Uncharacterized protein); WR25_12662 (RNA-splicing ligase RtcB homolog); WR25_19215 (RNA-splicing ligase RtcB homolog); WR25_21056 (ZP domain-containing protein); WR25_21057 (ZP domain-containing protein); WR25_00281 (SM-ATX domain-containing protein); WR25_15366 (Uncharacterized protein); WR25_14818 (Uncharacterized protein); WR25_27259 (AlbA_2 domain-containing protein); WR25_13323 (AD domain-containing protein); WR25_12901 (LsmAD domain-containing protein); WR25_02395 (Uncharacterized protein); WR25_20298 (AD domain-containing protein); WR25_08925 (LsmAD domain-containing protein); WR25_06623 (Uncharacterized protein)
Protein Lsm12-like, and Oocyte fate determination: WR25_00281 (SM-ATX domain-containing protein); WR25_14818 (Uncharacterized protein); WR25_13323 (AD domain-containing protein); WR25_12901 (LsmAD domain-containing protein); WR25_02395 (Uncharacterized protein); WR25_20298 (AD domain-containing protein)
tRNA-splicing ligase complex: WR25_00201 (Archease domain-containing protein); WR25_12662 (RNA-splicing ligase RtcB homolog); WR25_19215 (RNA-splicing ligase RtcB homolog); WR25_21057 (ZP domain-containing protein); WR25_27259 (AlbA_2 domain-containing protein)
SUMOylation of SUMOylation proteins, and TAP C-terminal (TAP-C) domain: WR25_03930 (Peptidyl-prolyl cis-trans isomerase); WR25_14364 (Uncharacterized protein); WR25_23854 (Uncharacterized protein); WR25_05052 (Uncharacterized protein); WR25_20675 (Uncharacterized protein); WR25_20708 (RanBD1 domain-containing protein); WR25_14067 (RanBD1 domain-containing protein); WR25_04418 (Nuclear pore complex protein Nup85); WR25_16036 (WD_REPEATS_REGION domain-containing protein); WR25_25032 (Uncharacterized protein); WR25_03850 (Uncharacterized protein); WR25_08005 (Uncharacterized protein); WR25_00984 (Uncharacterized protein); WR25_00983 (Uncharacterized protein); WR25_00985 (RPOL4c domain-containing protein); WR25_06824 (Uncharacterized protein); WR25_06972 (Nucleoporin_N domain-containing protein); WR25_05180 (Uncharacterized protein); WR25_06751 (Uncharacterized protein); WR25_18852 (Uncharacterized protein); WR25_18646 (Peptidase S59 domain-containing protein); WR25_08917 (Uncharacterized protein); WR25_00036 (Nup54 domain-containing protein); WR25_13437 (Nuclear pore complex protein); WR25_13476 (Nsp1_C domain-containing protein); WR25_27108 (Nuclear pore protein); WR25_13362 (Nucleoporin_C domain-containing protein); WR25_06525 (WD_REPEATS_REGION domain-containing protein); WR25_18480 (Nuclear pore complex protein); WR25_25959 (WD_REPEATS_REGION domain-containing protein); WR25_26782 (Uncharacterized protein); WR25_07171 (Uncharacterized protein); WR25_19965 (Uncharacterized protein); WR25_11493 (Nucleoporin_C domain-containing protein); WR25_21301 (Uncharacterized protein); WR25_10338 (Uncharacterized protein); WR25_14052 (TAP-C domain-containing protein); WR25_06850 (Nsp1_C domain-containing protein); WR25_11095 (Uncharacterized protein); WR25_25493 (Nucleoporin_C domain-containing protein); WR25_22950 (WD_REPEATS_REGION domain-containing protein); WR25_08608 (Nucleoporin_C domain-containing protein); WR25_03485 (Uncharacterized protein); WR25_15102 (WD_REPEATS_REGION domain-containing protein); WR25_06016 (Peptidase S59 domain-containing protein); WR25_06007 (RPOL4c domain-containing protein); WR25_06037 (Peptidyl-prolyl cis-trans isomerase); WR25_17047 (Nuclear pore complex protein Nup85); WR25_14189 (WD_REPEATS_REGION domain-containing protein); WR25_23151 (WD_REPEATS_REGION domain-containing protein); WR25_06099 (RRM Nup35-type domain-containing protein); WR25_22119 (RRM Nup35-type domain-containing protein); WR25_07989 (Uncharacterized protein)
SUMOylation of SUMOylation proteins: WR25_03930 (Peptidyl-prolyl cis-trans isomerase); WR25_14364 (Uncharacterized protein); WR25_23854 (Uncharacterized protein); WR25_05052 (Uncharacterized protein); WR25_20708 (RanBD1 domain-containing protein); WR25_14067 (RanBD1 domain-containing protein); WR25_04418 (Nuclear pore complex protein Nup85); WR25_16036 (WD_REPEATS_REGION domain-containing protein); WR25_25032 (Uncharacterized protein); WR25_03850 (Uncharacterized protein); WR25_08005 (Uncharacterized protein); WR25_00984 (Uncharacterized protein); WR25_00983 (Uncharacterized protein); WR25_00985 (RPOL4c domain-containing protein); WR25_06824 (Uncharacterized protein); WR25_06972 (Nucleoporin_N domain-containing protein); WR25_06751 (Uncharacterized protein); WR25_18852 (Uncharacterized protein); WR25_18646 (Peptidase S59 domain-containing protein); WR25_08917 (Uncharacterized protein); WR25_00036 (Nup54 domain-containing protein); WR25_13437 (Nuclear pore complex protein); WR25_13476 (Nsp1_C domain-containing protein); WR25_27108 (Nuclear pore protein); WR25_13362 (Nucleoporin_C domain-containing protein); WR25_06525 (WD_REPEATS_REGION domain-containing protein); WR25_18480 (Nuclear pore complex protein); WR25_26782 (Uncharacterized protein); WR25_07171 (Uncharacterized protein); WR25_11493 (Nucleoporin_C domain-containing protein); WR25_21301 (Uncharacterized protein); WR25_10338 (Uncharacterized protein); WR25_14052 (TAP-C domain-containing protein); WR25_06850 (Nsp1_C domain-containing protein); WR25_11095 (Uncharacterized protein); WR25_25493 (Nucleoporin_C domain-containing protein); WR25_22950 (WD_REPEATS_REGION domain-containing protein); WR25_08608 (Nucleoporin_C domain-containing protein); WR25_03485 (Uncharacterized protein); WR25_15102 (WD_REPEATS_REGION domain-containing protein); WR25_06016 (Peptidase S59 domain-containing protein); WR25_06007 (RPOL4c domain-containing protein); WR25_17047 (Nuclear pore complex protein Nup85); WR25_14189 (WD_REPEATS_REGION domain-containing protein); WR25_23151 (WD_REPEATS_REGION domain-containing protein); WR25_06099 (RRM Nup35-type domain-containing protein); WR25_22119 (RRM Nup35-type domain-containing protein); WR25_07989 (Uncharacterized protein)
SUMOylation of SUMOylation proteins: WR25_14364 (Uncharacterized protein); WR25_05052 (Uncharacterized protein); WR25_20708 (RanBD1 domain-containing protein); WR25_14067 (RanBD1 domain-containing protein); WR25_04418 (Nuclear pore complex protein Nup85); WR25_16036 (WD_REPEATS_REGION domain-containing protein); WR25_25032 (Uncharacterized protein); WR25_03850 (Uncharacterized protein); WR25_08005 (Uncharacterized protein); WR25_00984 (Uncharacterized protein); WR25_00983 (Uncharacterized protein); WR25_00985 (RPOL4c domain-containing protein); WR25_06824 (Uncharacterized protein); WR25_06972 (Nucleoporin_N domain-containing protein); WR25_06751 (Uncharacterized protein); WR25_18852 (Uncharacterized protein); WR25_08917 (Uncharacterized protein); WR25_00036 (Nup54 domain-containing protein); WR25_13437 (Nuclear pore complex protein); WR25_13476 (Nsp1_C domain-containing protein); WR25_27108 (Nuclear pore protein); WR25_13362 (Nucleoporin_C domain-containing protein); WR25_06525 (WD_REPEATS_REGION domain-containing protein); WR25_18480 (Nuclear pore complex protein); WR25_26782 (Uncharacterized protein); WR25_07171 (Uncharacterized protein); WR25_11493 (Nucleoporin_C domain-containing protein); WR25_21301 (Uncharacterized protein); WR25_10338 (Uncharacterized protein); WR25_14052 (TAP-C domain-containing protein); WR25_06850 (Nsp1_C domain-containing protein); WR25_11095 (Uncharacterized protein); WR25_25493 (Nucleoporin_C domain-containing protein); WR25_08608 (Nucleoporin_C domain-containing protein); WR25_15102 (WD_REPEATS_REGION domain-containing protein); WR25_06016 (Peptidase S59 domain-containing protein); WR25_06007 (RPOL4c domain-containing protein); WR25_17047 (Nuclear pore complex protein Nup85); WR25_14189 (WD_REPEATS_REGION domain-containing protein); WR25_23151 (WD_REPEATS_REGION domain-containing protein); WR25_06099 (RRM Nup35-type domain-containing protein); WR25_22119 (RRM Nup35-type domain-containing protein); WR25_07989 (Uncharacterized protein)
SUMOylation of SUMOylation proteins: WR25_14364 (Uncharacterized protein); WR25_05052 (Uncharacterized protein); WR25_14067 (RanBD1 domain-containing protein); WR25_04418 (Nuclear pore complex protein Nup85); WR25_16036 (WD_REPEATS_REGION domain-containing protein); WR25_25032 (Uncharacterized protein); WR25_03850 (Uncharacterized protein); WR25_08005 (Uncharacterized protein); WR25_00984 (Uncharacterized protein); WR25_00983 (Uncharacterized protein); WR25_00985 (RPOL4c domain-containing protein); WR25_06824 (Uncharacterized protein); WR25_06972 (Nucleoporin_N domain-containing protein); WR25_06751 (Uncharacterized protein); WR25_18852 (Uncharacterized protein); WR25_08917 (Uncharacterized protein); WR25_00036 (Nup54 domain-containing protein); WR25_13437 (Nuclear pore complex protein); WR25_13476 (Nsp1_C domain-containing protein); WR25_27108 (Nuclear pore protein); WR25_13362 (Nucleoporin_C domain-containing protein); WR25_06525 (WD_REPEATS_REGION domain-containing protein); WR25_18480 (Nuclear pore complex protein); WR25_26782 (Uncharacterized protein); WR25_07171 (Uncharacterized protein); WR25_11493 (Nucleoporin_C domain-containing protein); WR25_10338 (Uncharacterized protein); WR25_06850 (Nsp1_C domain-containing protein); WR25_11095 (Uncharacterized protein); WR25_25493 (Nucleoporin_C domain-containing protein); WR25_08608 (Nucleoporin_C domain-containing protein); WR25_06007 (RPOL4c domain-containing protein); WR25_17047 (Nuclear pore complex protein Nup85); WR25_14189 (WD_REPEATS_REGION domain-containing protein); WR25_23151 (WD_REPEATS_REGION domain-containing protein); WR25_06099 (RRM Nup35-type domain-containing protein); WR25_22119 (RRM Nup35-type domain-containing protein); WR25_07989 (Uncharacterized protein)
SUMOylation of SUMOylation proteins: WR25_14364 (Uncharacterized protein); WR25_05052 (Uncharacterized protein); WR25_04418 (Nuclear pore complex protein Nup85); WR25_16036 (WD_REPEATS_REGION domain-containing protein); WR25_25032 (Uncharacterized protein); WR25_03850 (Uncharacterized protein); WR25_08005 (Uncharacterized protein); WR25_00984 (Uncharacterized protein); WR25_00983 (Uncharacterized protein); WR25_06824 (Uncharacterized protein); WR25_06972 (Nucleoporin_N domain-containing protein); WR25_06751 (Uncharacterized protein); WR25_18852 (Uncharacterized protein); WR25_08917 (Uncharacterized protein); WR25_00036 (Nup54 domain-containing protein); WR25_13437 (Nuclear pore complex protein); WR25_13476 (Nsp1_C domain-containing protein); WR25_27108 (Nuclear pore protein); WR25_13362 (Nucleoporin_C domain-containing protein); WR25_06525 (WD_REPEATS_REGION domain-containing protein); WR25_18480 (Nuclear pore complex protein); WR25_26782 (Uncharacterized protein); WR25_07171 (Uncharacterized protein); WR25_10338 (Uncharacterized protein); WR25_06850 (Nsp1_C domain-containing protein); WR25_11095 (Uncharacterized protein); WR25_25493 (Nucleoporin_C domain-containing protein); WR25_06007 (RPOL4c domain-containing protein); WR25_17047 (Nuclear pore complex protein Nup85); WR25_14189 (WD_REPEATS_REGION domain-containing protein); WR25_23151 (WD_REPEATS_REGION domain-containing protein); WR25_06099 (RRM Nup35-type domain-containing protein); WR25_22119 (RRM Nup35-type domain-containing protein)
Postmitotic nuclear pore complex (NPC) reformation, and Nucleoporin NSP1/NUP62: WR25_14364 (Uncharacterized protein); WR25_05052 (Uncharacterized protein); WR25_04418 (Nuclear pore complex protein Nup85); WR25_16036 (WD_REPEATS_REGION domain-containing protein); WR25_03850 (Uncharacterized protein); WR25_08005 (Uncharacterized protein); WR25_00984 (Uncharacterized protein); WR25_00983 (Uncharacterized protein); WR25_06824 (Uncharacterized protein); WR25_06972 (Nucleoporin_N domain-containing protein); WR25_18852 (Uncharacterized protein); WR25_08917 (Uncharacterized protein); WR25_00036 (Nup54 domain-containing protein); WR25_13437 (Nuclear pore complex protein); WR25_13476 (Nsp1_C domain-containing protein); WR25_27108 (Nuclear pore protein); WR25_13362 (Nucleoporin_C domain-containing protein); WR25_06525 (WD_REPEATS_REGION domain-containing protein); WR25_18480 (Nuclear pore complex protein); WR25_26782 (Uncharacterized protein); WR25_06850 (Nsp1_C domain-containing protein); WR25_25493 (Nucleoporin_C domain-containing protein); WR25_17047 (Nuclear pore complex protein Nup85); WR25_14189 (WD_REPEATS_REGION domain-containing protein); WR25_23151 (WD_REPEATS_REGION domain-containing protein); WR25_06099 (RRM Nup35-type domain-containing protein); WR25_22119 (RRM Nup35-type domain-containing protein)
Nuclear pore outer ring, and Nucleoporin NSP1/NUP62: WR25_00983 (Uncharacterized protein); WR25_06972 (Nucleoporin_N domain-containing protein); WR25_13437 (Nuclear pore complex protein); WR25_13476 (Nsp1_C domain-containing protein); WR25_27108 (Nuclear pore protein); WR25_13362 (Nucleoporin_C domain-containing protein); WR25_06525 (WD_REPEATS_REGION domain-containing protein); WR25_06850 (Nsp1_C domain-containing protein); WR25_17047 (Nuclear pore complex protein Nup85); WR25_14189 (WD_REPEATS_REGION domain-containing protein); WR25_06099 (RRM Nup35-type domain-containing protein)
Nuclear pore complex, and Nucleoporin NSP1/NUP62: WR25_13437 (Nuclear pore complex protein); WR25_13476 (Nsp1_C domain-containing protein); WR25_27108 (Nuclear pore protein); WR25_13362 (Nucleoporin_C domain-containing protein); WR25_17047 (Nuclear pore complex protein Nup85)
Postmitotic nuclear pore complex (NPC) reformation: WR25_04418 (Nuclear pore complex protein Nup85); WR25_16036 (WD_REPEATS_REGION domain-containing protein); WR25_03850 (Uncharacterized protein); WR25_00984 (Uncharacterized protein); WR25_06824 (Uncharacterized protein); WR25_18852 (Uncharacterized protein); WR25_18480 (Nuclear pore complex protein); WR25_26782 (Uncharacterized protein); WR25_25493 (Nucleoporin_C domain-containing protein); WR25_23151 (WD_REPEATS_REGION domain-containing protein); WR25_22119 (RRM Nup35-type domain-containing protein)
Nuclear pore outer ring, and Pore complex assembly: WR25_04418 (Nuclear pore complex protein Nup85); WR25_03850 (Uncharacterized protein); WR25_18480 (Nuclear pore complex protein); WR25_26782 (Uncharacterized protein); WR25_23151 (WD_REPEATS_REGION domain-containing protein)
Mixed, incl. Nup133 N terminal like, and Nucleoporin Nup186/Nup192/Nup205: WR25_06751 (Uncharacterized protein); WR25_07171 (Uncharacterized protein); WR25_10338 (Uncharacterized protein); WR25_11095 (Uncharacterized protein); WR25_06007 (RPOL4c domain-containing protein)
Mixed, incl. Immunoglobulin domain, and Soluble quinoprotein glucose/sorbosone dehydrogenase: WR25_05502 (Uncharacterized protein); WR25_23490 (Uncharacterized protein); WR25_18585 (Uncharacterized protein); WR25_03416 (Uncharacterized protein); WR25_27338 (Uncharacterized protein)
Mixed, incl. Domain of unknown function DUF4461, and DEAD/DEAH box helicase: WR25_10404 (Uncharacterized protein); WR25_27294 (Helicase ATP-binding domain-containing protein); WR25_26685 (Uncharacterized protein); WR25_03795 (Uncharacterized protein); WR25_26978 (Helicase ATP-binding domain-containing protein)
Nucleocytoplasmic carrier activity, and deSUMOylase activity: WR25_11843 (Uncharacterized protein); WR25_06488 (Importin N-terminal domain-containing protein); WR25_21331 (Uncharacterized protein); WR25_05018 (Uncharacterized protein); WR25_02212 (Uncharacterized protein); WR25_10365 (ULP_PROTEASE domain-containing protein); WR25_00648 (Uncharacterized protein); WR25_01102 (GTP-binding nuclear protein); WR25_23782 (Importin N-terminal domain-containing protein); WR25_15925 (Importin N-terminal domain-containing protein); WR25_06323 (Importin subunit alpha); WR25_07027 (Uncharacterized protein); WR25_23347 (ULP_PROTEASE domain-containing protein); WR25_11027 (VPS9 domain-containing protein); WR25_03555 (VPS9 domain-containing protein); WR25_18843 (Importin N-terminal domain-containing protein); WR25_04635 (Importin subunit alpha); WR25_19422 (Uncharacterized protein); WR25_19860 (Uncharacterized protein); WR25_07982 (Importin N-terminal domain-containing protein); WR25_23445 (Uncharacterized protein); WR25_14478 (Uncharacterized protein); WR25_23516 (Uncharacterized protein); WR25_09584 (GRIP domain-containing protein); WR25_04121 (IBB domain-containing protein); WR25_24734 (Xpo1 domain-containing protein); WR25_03614 (Uncharacterized protein); WR25_08685 (ULP_PROTEASE domain-containing protein); WR25_26286 (Importin N-terminal domain-containing protein); WR25_26198 (Uncharacterized protein); WR25_13162 (Uncharacterized protein); WR25_19655 (Importin subunit alpha); WR25_08013 (Importin N-terminal domain-containing protein)
Nucleocytoplasmic carrier activity, and SUMOylation of nuclear envelope proteins: WR25_11843 (Uncharacterized protein); WR25_21331 (Uncharacterized protein); WR25_05018 (Uncharacterized protein); WR25_02212 (Uncharacterized protein); WR25_00648 (Uncharacterized protein); WR25_01102 (GTP-binding nuclear protein); WR25_23782 (Importin N-terminal domain-containing protein); WR25_15925 (Importin N-terminal domain-containing protein); WR25_06323 (Importin subunit alpha); WR25_07027 (Uncharacterized protein); WR25_23347 (ULP_PROTEASE domain-containing protein); WR25_11027 (VPS9 domain-containing protein); WR25_03555 (VPS9 domain-containing protein); WR25_18843 (Importin N-terminal domain-containing protein); WR25_04635 (Importin subunit alpha); WR25_19422 (Uncharacterized protein); WR25_19860 (Uncharacterized protein); WR25_07982 (Importin N-terminal domain-containing protein); WR25_23445 (Uncharacterized protein); WR25_14478 (Uncharacterized protein); WR25_23516 (Uncharacterized protein); WR25_09584 (GRIP domain-containing protein); WR25_04121 (IBB domain-containing protein); WR25_24734 (Xpo1 domain-containing protein); WR25_26198 (Uncharacterized protein); WR25_13162 (Uncharacterized protein); WR25_08013 (Importin N-terminal domain-containing protein)
Mixed, incl. Exportin-1/5, and SUMOylation of nuclear envelope proteins: WR25_11843 (Uncharacterized protein); WR25_21331 (Uncharacterized protein); WR25_05018 (Uncharacterized protein); WR25_00648 (Uncharacterized protein); WR25_01102 (GTP-binding nuclear protein); WR25_23782 (Importin N-terminal domain-containing protein); WR25_15925 (Importin N-terminal domain-containing protein); WR25_07027 (Uncharacterized protein); WR25_11027 (VPS9 domain-containing protein); WR25_03555 (VPS9 domain-containing protein); WR25_23516 (Uncharacterized protein); WR25_09584 (GRIP domain-containing protein); WR25_24734 (Xpo1 domain-containing protein); WR25_13162 (Uncharacterized protein)
Mixed, incl. pre-miRNA binding, and Late endosome to Golgi transport: WR25_11843 (Uncharacterized protein); WR25_01102 (GTP-binding nuclear protein); WR25_07027 (Uncharacterized protein); WR25_09584 (GRIP domain-containing protein); WR25_24734 (Xpo1 domain-containing protein)
Regulator of chromosome condensation (RCC1) repeat, and SUMOylation of nuclear envelope proteins: WR25_21331 (Uncharacterized protein); WR25_05018 (Uncharacterized protein); WR25_00648 (Uncharacterized protein); WR25_23516 (Uncharacterized protein); WR25_13162 (Uncharacterized protein)
Nuclear localization sequence binding, and Cse1: WR25_02212 (Uncharacterized protein); WR25_06323 (Importin subunit alpha); WR25_23347 (ULP_PROTEASE domain-containing protein); WR25_18843 (Importin N-terminal domain-containing protein); WR25_04635 (Importin subunit alpha); WR25_19422 (Uncharacterized protein); WR25_19860 (Uncharacterized protein); WR25_07982 (Importin N-terminal domain-containing protein); WR25_23445 (Uncharacterized protein); WR25_14478 (Uncharacterized protein); WR25_04121 (IBB domain-containing protein); WR25_26198 (Uncharacterized protein); WR25_08013 (Importin N-terminal domain-containing protein)
Nuclear localization sequence binding, and Cse1: WR25_02212 (Uncharacterized protein); WR25_06323 (Importin subunit alpha); WR25_23347 (ULP_PROTEASE domain-containing protein); WR25_19860 (Uncharacterized protein); WR25_07982 (Importin N-terminal domain-containing protein); WR25_23445 (Uncharacterized protein); WR25_14478 (Uncharacterized protein); WR25_26198 (Uncharacterized protein)
Importin beta binding domain, and Cse1: WR25_18843 (Importin N-terminal domain-containing protein); WR25_04635 (Importin subunit alpha); WR25_19422 (Uncharacterized protein); WR25_04121 (IBB domain-containing protein); WR25_08013 (Importin N-terminal domain-containing protein)
Importin beta family, and deSUMOylase activity: WR25_06488 (Importin N-terminal domain-containing protein); WR25_10365 (ULP_PROTEASE domain-containing protein); WR25_03614 (Uncharacterized protein); WR25_08685 (ULP_PROTEASE domain-containing protein); WR25_26286 (Importin N-terminal domain-containing protein); WR25_19655 (Importin subunit alpha)
Protein tyrosine phosphatase, catalytic domain, and LAR-interacting protein, Liprin: WR25_23317 (Uncharacterized protein); WR25_11162 (Uncharacterized protein); WR25_07782 (Uncharacterized protein); WR25_12305 (Tyrosine-protein phosphatase domain-containing protein); WR25_01145 (Uncharacterized protein); WR25_01146 (Uncharacterized protein); WR25_01148 (Uncharacterized protein); WR25_16965 (PPM-type phosphatase domain-containing protein); WR25_03202 (Uncharacterized protein); WR25_02939 (Uncharacterized protein); WR25_04721 (Uncharacterized protein); WR25_21299 (Uncharacterized protein); WR25_26761 (Uncharacterized protein); WR25_15940 (Uncharacterized protein); WR25_03757 (Uncharacterized protein); WR25_05998 (Uncharacterized protein); WR25_05255 (Uncharacterized protein); WR25_08936 (Tyrosine-protein phosphatase domain-containing protein); WR25_05252 (Uncharacterized protein); WR25_16705 (Tyrosine-protein kinase); WR25_22416 (Uncharacterized protein); WR25_15243 (Uncharacterized protein); WR25_13325 (Uncharacterized protein)
Exportin 4/7-like, and Ran binding domain: WR25_15667 (Importin N-terminal domain-containing protein); WR25_13465 (RanBD1 domain-containing protein); WR25_17809 (Uncharacterized protein); WR25_07608 (RanBD1 domain-containing protein); WR25_24969 (Prospero domain-containing protein)
Mixed, incl. Transmembrane receptor protein phosphatase activity, and LAR-interacting protein, Liprin: WR25_23317 (Uncharacterized protein); WR25_07782 (Uncharacterized protein); WR25_12305 (Tyrosine-protein phosphatase domain-containing protein); WR25_01145 (Uncharacterized protein); WR25_01146 (Uncharacterized protein); WR25_01148 (Uncharacterized protein); WR25_03202 (Uncharacterized protein); WR25_21299 (Uncharacterized protein); WR25_03757 (Uncharacterized protein); WR25_05998 (Uncharacterized protein); WR25_05255 (Uncharacterized protein); WR25_05252 (Uncharacterized protein); WR25_13325 (Uncharacterized protein)
